MapMan bin: RNA processing > organelle machinery > RNA modification > C-to-U RNA editing > PPR-type RNA editing factor activities > RNA editing factor (MEF37)
Species: Trochodendron aralioides
Database: MapMan bin assignment (PLAZA 5.0)
Identifier: 16.11.3.3.4.21
Parent bin: RNA processing > organelle machinery > RNA modification > C-to-U RNA editing > PPR-type RNA editing factor activities

Genes assigned to this bin (13):
TAR633G1593, TAR627G1070, TAR216G0005, TAR376G0750, TAR383G0416, TAR362G1342, TAR622G0285, TAR624G1299, TAR371G0577, TAR245G0002, TAR636G2152, TAR216G0008, TAR622G0293
